Organism: Helicobacter muridarum. Proteins placed by automatic annotation (unreviewed entries).

Member: cytochrome-c oxidase (EC 7.1.1.9). Genes: ccoN (NCTC12714_00090, A0A099TZD1)
  4 Fe(II)-[cytochrome c] + O2 + 8 H(+)(in) = 4 Fe(III)-[cytochrome c] + 2 H2O + 4 H(+)(out) [RHEA:11436]
Other members. Genes: ccoP (NCTC12714_00093, A0A099TYQ2)

Pathway: oxidative phosphorylation (energy metabolism) in Helicobacter muridarum.
